Target: Prom1
Organism: Rattus norvegicus (translated from human by orthology)
Identifier: A0A0G2JWD0

Regulation collected from pathway and interaction resources:
- Src (Proto-oncogene tyrosine-protein kinase Src) acts on Prom1 [PhosphoSite, SIGNOR, iPTMnet; PMID 26029999, 32201384, 19296573]
- Fyn acts on Prom1 [PhosphoSite, iPTMnet; PMID 19296573]
- Signalling regulators without a cited paper, each inhibits Prom1: Aff1 [Wang]
- A6IHU9 induces transcription of Prom1 [ExTRI, NTNU.Curated; PMID 21947321, 22937156, 23326489]
- A6JNM5 induces transcription of Prom1 [TRRUST, DoRothEA confidence D; PMID 20196115]
- E2f4 regulates transcription of Prom1 [HTRIdb; PMID 17531812]
- Foxp3 regulates transcription of Prom1 [HTRIdb; PMID 20554955]
- Hoxb4 induces transcription of Prom1 [TRRUST, DoRothEA confidence D; PMID 15735039]
- Myc (Myc proto-oncogene protein) induces transcription of Prom1 [ExTRI, TRRUST, DoRothEA confidence D; PMID 22945648]
- Satb2 represses transcription of Prom1 [Pavlidis2021; PMID 27784965]
- Smad4 (SMAD family member 4) induces transcription of Prom1 [NTNU.Curated; PMID 24625091]
- Sp1 (Transcription factor Sp1) induces transcription of Prom1 [ExTRI, TRRUST, DoRothEA confidence D; PMID 22945648]
- Binding partners, no direction known: Plekha5 [SPIKE; PMID 20936779]